A KEGG organism pathway
Organism: Nyctereutes procyonoides (raccoon dog) (Eukaryotes > Animals > Mammals > Carnivora)
The steps and any description are KEGG's general ones. This genome's genes are matched to them by orthology.

## Genes
  POP1 (129495721): ribonucleases P\/MRP protein subunit POP1 isoform X1 [K01164; EC 3.1.26.5]
  129514740: 18S ribosomal RNA [K01979]
  129518163: 18S ribosomal RNA [K01979]
  129518441: 18S ribosomal RNA [K01979]
  129514742: 28S ribosomal RNA [K01982]
  129518448: 28S ribosomal RNA [K01982]
  129514739: 5.8S ribosomal RNA [K01986]
  129517943: 5.8S ribosomal RNA [K01986]
  CSNK2A1 (129494272): casein kinase II subunit alpha [K03097; EC 2.7.11.1]
  129509341: casein kinase II subunit alpha-like [K03097; EC 2.7.11.1]
  CSNK2A2 (129513503): casein kinase II subunit alpha' isoform X1 [K03097; EC 2.7.11.1]
  CSNK2B (129512954): casein kinase II subunit beta [K03115]
  EIF6 (129522983): translation initiation factor 6 [K03264]
  POP5 (129507770): ribonuclease P\/MRP protein subunit POP5 isoform X1 [K03537; EC 3.1.26.5]
  POP4 (129500937): ribonuclease P protein subunit p29 isoform X1 [K03538; EC 3.1.26.5]
  RPP30 (129515535): ribonuclease P protein subunit p30 isoform X1 [K03539; EC 3.1.26.5]
  DROSHA (129509510): ribonuclease III [K03685; EC 3.1.26.3]
  GTPBP4 (129513969): nucleolar GTP-binding protein [K06943]
  RIOK1 (129508012): RIO kinase 1 [K07178; EC 2.7.11.1]
  RIOK2 (129501666): RIO kinase 2 [K07179; EC 2.7.11.1]
  129505344: RIO kinase 2 [K07179; EC 2.7.11.1]
  NMD3 (129498862): 60S ribosomal export protein NMD3 [K07562]
  129506231: GTP-binding nuclear protein Ran [K07936]
  RAN (129508396): GTP-binding nuclear protein Ran [K07936]
  RCL1 (129500421): RNA 3'-terminal phosphate cyclase-like protein [K11108]
  GAR1 (129521240): H/ACA ribonucleoprotein complex subunit 1 [K11128]
  NHP2 (129495090): H/ACA ribonucleoprotein complex subunit 2 [K11129]
  NOP10 (129504192): H/ACA ribonucleoprotein complex subunit 3 [K11130]
  DKC1 (129518741): H/ACA ribonucleoprotein complex subunit 4 [K11131; EC 5.4.99.-]
  NOB1 (129497823): RNA-binding protein NOB1 [K11883]
  XRN1 (129507025): 5'-3' exoribonuclease 1 [K12618; EC 3.1.13.-]
  XRN2 (129493579): 5'-3' exoribonuclease 2 [K12619; EC 3.1.13.-]
  129506727: NHP2-like protein 1 [K12845]
  SNU13 (129511595): NHP2-like protein 1 isoform X1 [K12845]
  REXO2 (129497710): oligoribonuclease [K13288; EC 3.1.-.-]
  129518600: nuclear RNA export factor 2-like [K14284]
  129518607: nuclear RNA export factor 2-like [K14284]
  NXT2 (129517578): NTF2-related export protein 1/2 [K14285]
  NXT1 (129521555): NTF2-related export protein 1/2 [K14285]
  XPO1 (129511477): exportin-1 [K14290]
  129509164: small nucleolar RNA U3 [K14483]
  NAT10 (129494258): N-acetyltransferase 10 [K14521; EC 2.3.1.-]
  RPP38 (129513532): ribonuclease P protein subunit p38 [K14523; EC 3.1.26.5]
  RPP25L (129494969): ribonuclease P protein subunit p25-like protein [K14525; EC 3.1.26.5]
  RPP25 (129506352): ribonuclease P protein subunit p25 [K14525; EC 3.1.26.5]
  POP7 (129519914): ribonuclease P protein subunit p20 [K14527; EC 3.1.26.5]
  RPP40 (129508195): ribonuclease P protein subunit p40 isoform X1 [K14530; EC 3.1.26.5]
  EFL1 (129510270): ribosome assembly protein 1 [K14536; EC 3.6.5.-]
  GNL2 (129520730): nuclear GTP-binding protein [K14537]
  GNL3L (129518478): nuclear GTP-binding protein [K14538]
  GNL3 (129521689): nuclear GTP-binding protein [K14538]
  LSG1 (129503781): large subunit GTPase 1 [K14539; EC 3.6.1.-]
  NOL6 (129495219): U3 small nucleolar RNA-associated protein 22 [K14544]
  RRP7A (129511492): ribosomal RNA-processing protein 7 [K14545]
  WDR43 (129510779): U3 small nucleolar RNA-associated protein 5 [K14546]
  UTP4 (129497356): U3 small nucleolar RNA-associated protein 4 [K14548]
  UTP15 (129513598): U3 small nucleolar RNA-associated protein 15 [K14549]
  HEATR1 (129499164): U3 small nucleolar RNA-associated protein 10 [K14550]
  WDR75 (129522829): NET1-associated nuclear protein 1 (U3 small nucleolar RNA-associated protein 17) [K14552]
  UTP18 (129513665): U3 small nucleolar RNA-associated protein 18 [K14553]
  WDR36 (129503313): U3 small nucleolar RNA-associated protein 21 [K14554]
  TBL3 (129519716): U3 small nucleolar RNA-associated protein 13 [K14555]
  WDR3 (129501425): U3 small nucleolar RNA-associated protein 12 [K14556]
  UTP6 (129514456): U3 small nucleolar RNA-associated protein 6 [K14557]
  PWP2 (129502214): periodic tryptophan protein 2 [K14558]
  MPHOSPH10 (129510163): U3 small nucleolar ribonucleoprotein protein MPP10 [K14559]
  IMP3 (129506225): U3 small nucleolar ribonucleoprotein protein IMP3 [K14560]
  IMP4 (129504624): U3 small nucleolar ribonucleoprotein protein IMP4 [K14561]
  TCOF1 (129509505): Treacher Collins syndrome protein [K14562]
  FBL (129500958): rRNA 2'-O-methyltransferase fibrillarin [K14563; EC 2.1.1.-]
  FBLL1 (129509646): rRNA 2'-O-methyltransferase fibrillarin [K14563; EC 2.1.1.-]
  NOP56 (129496096): nucleolar protein 56 [K14564]
  NOP58 (129522866): nucleolar protein 58 [K14565]
  FCF1 (129496416): U3 small nucleolar RNA-associated protein 24 [K14566]
  UTP14A (129518695): U3 small nucleolar RNA-associated protein 14 [K14567]
  EMG1 (129503356): rRNA small subunit pseudouridine methyltransferase Nep1 [K14568; EC 2.1.1.260]
  BMS1 (129514832): ribosome biogenesis protein BMS1 [K14569]
  129515507: ribosome biogenesis protein BMS1 [K14569]
  129494847: RNA exonuclease [K14570; EC 3.1.-.-]
  REXO5 (129519491): RNA exonuclease [K14570; EC 3.1.-.-]
  REXO1 (129521744): RNA exonuclease [K14570; EC 3.1.-.-]
  NVL (129508706): ribosome biogenesis ATPase [K14571]
  MDN1 (129512508): midasin [K14572]
  RBM28 (129498261): nucleolar protein 4 [K14573]
  SBDS (129520176): ribosome maturation protein SDO1 [K14574]
  AFG2A (129504406): ATPase family gene 2 protein homolog A [K14575]
  AK6 (129514139): adenylate kinase isoenzyme 6 [K18532; EC 2.7.4.3]

The pathway described above: Ribosome biogenesis in eukaryotes - Nyctereutes procyonoides (raccoon dog)
KEGG pathway npo03008
Class: Genetic Information Processing > Translation

Ribosomes are the cellular factories responsible for making proteins. In eukaryotes, ribosome biogenesis involves the production and correct assembly of four rRNAs and about 80 ribosomal proteins. It requires hundreds of factors not present in the mature particle. In the absence of these proteins, ribosome biogenesis is stalled and cell growth is terminated even under optimal growth conditions. The primary pre-rRNA transcript is assembled into the 90S pre-ribosome, which contains both 40S and 60S assembly factors. Within this complex, the pre-rRNA is cleaved. pre-60S ribosomes are subjected to several sequential processing steps in the nucleoplasm involving numerous assembly intermediates before it is exported to the cytoplasm and matured into the 60S ribosomal subunit. The pre-40S ribosome is matured to the small ribosomal subunit in the cytoplasm by cleavage.
